LPS core biosynthesis in Usitatibacter palustris

Class: Bacterial outer membrane biogenesis. Proteins placed by automatic annotation (unreviewed entries).

Member: lipid IVA 3-deoxy-D-manno-octulosonic acid transferase (EC 2.4.99.12). Genes: waaA (DSM104440_00056, A0A6M4H457)
  lipid IVA (E. coli) + CMP-3-deoxy-beta-D-manno-octulosonate = alpha-Kdo-(2->6)-lipid IVA (E. coli) + CMP + H(+) [RHEA:28066]
